Taurine and hypotaurine metabolism - Mogibacterium diversum
KEGG pathway mdv00430
Organism: Mogibacterium diversum (Prokaryotes > Bacteria > Clostridia > Mogibacterium)
Genes are placed on KEGG's reference pathway by orthology. The organism may not use every step.
Class: Metabolism > Metabolism of other amino acids

## Reactions
  L-Cysteate => Taurine. L-Cysteate <=> Taurine + CO2 (R01682, EC 4.1.1.15). Catalysed by glutamate decarboxylase: C5Q96_07515.
  3-Sulfino-L-alanine => Hypotaurine. 3-Sulfino-L-alanine <=> Hypotaurine + CO2 (R02466, EC 4.1.1.15). Catalysed by glutamate decarboxylase: C5Q96_07515.

## Compounds on the reference map, across all species
Pyruvate; Acetyl-CoA; L-Glutamate; 2-Oxoglutarate; Acetate; L-Alanine; Acetaldehyde; Sulfite; L-Cysteine; Acetyl phosphate; Taurine; L-Cysteate; Hypotaurine; Sulfoacetaldehyde; 3-Sulfino-L-alanine; Cysteamine; Taurocyamine; N-Phosphotaurocyamine; Taurocholate; 2-Hydroxyethanesulfonate; 5-L-Glutamyl-taurine; Aminoacetaldehyde; Sulfoacetate; Sulfoacetyl-CoA

## Related pathways
  Cysteine and methionine metabolism; Cyanoamino acid metabolism; Glutathione metabolism; Pyruvate metabolism; Sulfur metabolism
